A KEGG organism pathway
Organism: Geothrix sp. PMB-07 (Prokaryotes > Bacteria > Acidobacteriota > Geothrix)
Projected from a reference pathway through KEGG orthologs, so not all of it need apply to this organism.
Only part of this genome's gene assignments is listed here.

[Genes]
* rplA (Q9293_16615): large subunit ribosomal protein L1 [K02863]
* rplJ (Q9293_16610): large subunit ribosomal protein L10 [K02864]
* rplK (Q9293_16620): large subunit ribosomal protein L11 [K02867]
* rplN (Q9293_17375): large subunit ribosomal protein L14 [K02874]
* rplO (Q9293_17330): large subunit ribosomal protein L15 [K02876]
* rplP (Q9293_17390): large subunit ribosomal protein L16 [K02878]
* rplQ (Q9293_17285): large subunit ribosomal protein L17 [K02879]
* rplR (Q9293_17345): large subunit ribosomal protein L18 [K02881]
* rplB (Q9293_17410): large subunit ribosomal protein L2 [K02886]
* rplT (Q9293_17640): large subunit ribosomal protein L20 [K02887]
* rplU (Q9293_17025): large subunit ribosomal protein L21 [K02888]
* rplV (Q9293_17400): large subunit ribosomal protein L22 [K02890]
* rplX (Q9293_17370): large subunit ribosomal protein L24 [K02895]
* Q9293_16880: 50S ribosomal protein L25 [K02897]
* rpmA (Q9293_17030): large subunit ribosomal protein L27 [K02899]
* rpmB (Q9293_13795): large subunit ribosomal protein L28 [K02902]
* rpmC (Q9293_17385): large subunit ribosomal protein L29 [K02904]
* rplC (Q9293_17425): large subunit ribosomal protein L3 [K02906]
* rpmE (Q9293_12915): large subunit ribosomal protein L31 [K02909]
* rpmF (Q9293_12645): large subunit ribosomal protein L32 [K02911]
* rpmG (Q9293_16640): large subunit ribosomal protein L33 [K02913]
* rpmH (Q9293_18580): large subunit ribosomal protein L34 [K02914]
* rpmI (Q9293_17645): large subunit ribosomal protein L35 [K02916]
* rpmJ (Q9293_17310): large subunit ribosomal protein L36 [K02919]
* rplD (Q9293_17420): large subunit ribosomal protein L4 [K02926]
* rplE (Q9293_17365): large subunit ribosomal protein L5 [K02931]
* rplL (Q9293_16605): large subunit ribosomal protein L7/L12 [K02935]
* rplI (Q9293_02335): large subunit ribosomal protein L9 [K02939]
* rpsK (Q9293_17300): small subunit ribosomal protein S11 [K02948]
* rpsL (Q9293_17445): small subunit ribosomal protein S12 [K02950]
* rpsM (Q9293_17305): small subunit ribosomal protein S13 [K02952]
* rpsO (Q9293_06640): small subunit ribosomal protein S15 [K02956]
* rpsP (Q9293_05850): small subunit ribosomal protein S16 [K02959]
* rpsQ (Q9293_17380): small subunit ribosomal protein S17 [K02961]
* rpsR (Q9293_16895): small subunit ribosomal protein S18 [K02963]
* rpsS (Q9293_17405): small subunit ribosomal protein S19 [K02965]
* rpsB (Q9293_01725): small subunit ribosomal protein S2 [K02967]
* rpsU (Q9293_12115): small subunit ribosomal protein S21 [K02970]
* rpsC (Q9293_17395): small subunit ribosomal protein S3 [K02982]
* rpsD (Q9293_17295): small subunit ribosomal protein S4 [K02986]
* rpsE (Q9293_17340): small subunit ribosomal protein S5 [K02988]
* rpsF (Q9293_16890): small subunit ribosomal protein S6 [K02990]
* rpsG (Q9293_17440): small subunit ribosomal protein S7 [K02992]
* rpsH (Q9293_17355): small subunit ribosomal protein S8 [K02994]
* rpsI (Q9293_01730): small subunit ribosomal protein S9 [K02996]

Name of this pathway: Ribosome - Geothrix sp. PMB-07
KEGG pathway gep03010
Class: Genetic Information Processing > Translation
